Tetrahydrofolate interconversion in Thermanaerovibrio velox DSM 12556

Class: One-carbon metabolism. Proteins placed by automatic annotation (unreviewed entries).

Member: glycine hydroxymethyltransferase (EC 2.1.2.1). Genes: glyA (TheveDRAFT_0369, H0UPJ0)
  (6R)-5,10-methylene-5,6,7,8-tetrahydrofolate + glycine + H2O = (6S)-5,6,7,8-tetrahydrofolate + L-serine [RHEA:15481]
Member: methylenetetrahydrofolate reductase (NADH) (EC 1.5.1.54); methylenetetrahydrofolate reductase [NAD(P)H] (EC 1.5.1.20). Genes: TheveDRAFT_1724 (H0UR05)
  (6S)-5-methyl-5,6,7,8-tetrahydrofolate + NAD(+) = (6R)-5,10-methylene-5,6,7,8-tetrahydrofolate + NADH + H(+) [RHEA:19821]
Member: formate--tetrahydrofolate ligase (EC 6.3.4.3). Genes: fhs (TheveDRAFT_0688, H0UR89)
  (6S)-5,6,7,8-tetrahydrofolate + formate + ATP = (6R)-10-formyltetrahydrofolate + ADP + phosphate [RHEA:20221]
Member: methenyltetrahydrofolate cyclohydrolase (EC 3.5.4.9); methylenetetrahydrofolate dehydrogenase (NADP(+)) (EC 1.5.1.5). Genes: folD (TheveDRAFT_0975, H0US16)
  (6R)-5,10-methenyltetrahydrofolate + H2O = (6R)-10-formyltetrahydrofolate + H(+) [RHEA:23700]
  (6R)-5,10-methylene-5,6,7,8-tetrahydrofolate + NADP(+) = (6R)-5,10-methenyltetrahydrofolate + NADPH [RHEA:22812]
